7,8-dihydroneopterin triphosphate biosynthesis in Fusarium pseudoanthophilum

Class: Cofactor biosynthesis. Proteins placed by automatic annotation (unreviewed entries).

Sub-pathway: 7,8-dihydroneopterin triphosphate from GTP
Step 1 of 1: GTP cyclohydrolase I (EC 3.5.4.16). Genes: FPANT_4317 (A0A8H5PGS3)
  GTP + H2O = 7,8-dihydroneopterin 3'-triphosphate + formate + H(+) [RHEA:17473]
